XMP biosynthesis via de novo pathway in Rubrivivax rivuli

Class: Purine metabolism. Proteins placed by automatic annotation (unreviewed entries).

Sub-pathway: XMP from IMP
Step 1 of 1: IMP dehydrogenase (EC 1.1.1.205). Genes: guaB (EOE66_10275, A0A437RHJ1)
  IMP + NAD(+) + H2O = XMP + NADH + H(+) [RHEA:11708]
